Pathway: Folate biosynthesis - Legionella antarctica
KEGG pathway lant00790
Organism: Legionella antarctica (Prokaryotes > Bacteria > other Gammaproteobacteria > Legionella)
Projected from a reference pathway through KEGG orthologs, so not all of it need apply to this organism.
Class: Metabolism > Metabolism of cofactors and vitamins

## PreQ1 biosynthesis, GTP => 7-Aminomethyl-7-deazaguanine (module M00988, complete in this genome)
(1) GTP => Formamidopyrimidine nucleoside triphosphate. GTP + H2O <=> Formamidopyrimidine nucleoside triphosphate (R00428, EC 3.5.4.16). Catalysed by GTP cyclohydrolase IA: folE2 (TUM19329_32720).
(2) Formamidopyrimidine nucleoside triphosphate => 2,5-Diaminopyrimidine nucleoside triphosphate. Formamidopyrimidine nucleoside triphosphate + H2O <=> 2,5-Diaminopyrimidine nucleoside triphosphate + Formate (R05046, EC 3.5.4.16). Catalysed by GTP cyclohydrolase IA: folE2.
(3) 2,5-Diaminopyrimidine nucleoside triphosphate <=> 2,5-Diamino-6-(5'-triphosphoryl-3',4'-trihydroxy-2'-oxopentyl)-amino-4-oxopyrimidine (R05048, EC 3.5.4.16). Catalysed by GTP cyclohydrolase IA: folE2.
(4) 2,5-Diamino-6-(5'-triphosphoryl-3',4'-trihydroxy-2'-oxopentyl)-amino-4-oxopyrimidine => 7,8-Dihydroneopterin 3'-triphosphate. 7,8-Dihydroneopterin 3'-triphosphate + H2O <=> 2,5-Diamino-6-(5'-triphosphoryl-3',4'-trihydroxy-2'-oxopentyl)-amino-4-oxopyrimidine (R04639, EC 3.5.4.16). Catalysed by GTP cyclohydrolase IA: folE2.
(5) 7,8-Dihydroneopterin 3'-triphosphate => 6-Carboxy-5,6,7,8-tetrahydropterin. 7,8-Dihydroneopterin 3'-triphosphate + H2O <=> 6-Carboxy-5,6,7,8-tetrahydropterin + Acetaldehyde + Triphosphate (R09959, EC 4.1.2.50). Catalysed by 6-pyruvoyltetrahydropterin/6-carboxytetrahydropterin synthase: TUM19329_33880.
(6) 6-Carboxy-5,6,7,8-tetrahydropterin => 7-Carboxy-7-carbaguanine. 6-Carboxy-5,6,7,8-tetrahydropterin <=> 7-Carboxy-7-carbaguanine + Ammonia (R10002, EC 4.3.99.3). Catalysed by 7-carboxy-7-deazaguanine synthase: queE (TUM19329_27190).
(7) 7-Carboxy-7-carbaguanine => 7-Cyano-7-carbaguanine. 2 ATP + Ammonia + 7-Carboxy-7-carbaguanine <=> 2 AMP + 2 Diphosphate + 7-Cyano-7-carbaguanine (R09978, EC 6.3.4.20). Catalysed by 7-cyano-7-deazaguanine synthase: queC (TUM19329_34090).
(8) 7-Cyano-7-carbaguanine => 7-Aminomethyl-7-carbaguanine. 7-Aminomethyl-7-carbaguanine + 2 NADP+ <=> 7-Cyano-7-carbaguanine + 2 NADPH + 2 H+ (R07605, EC 1.7.1.13). Catalysed by 7-cyano-7-deazaguanine reductase: queF (TUM19329_08250).

## Tetrahydrofolate biosynthesis, GTP => THF (module M00126, partly present)
(1) GTP => Formamidopyrimidine nucleoside triphosphate. Reaction R00428 (folE2), as in step 1 of module M00988.
(2) Formamidopyrimidine nucleoside triphosphate => 2,5-Diaminopyrimidine nucleoside triphosphate. Reaction R05046 (folE2), as in step 2 of module M00988.
(3) 2,5-Diaminopyrimidine nucleoside triphosphate => 2,5-Diamino-6-(5'-triphosphoryl-3',4'-trihydroxy-2'-oxopentyl)-amino-4-oxopyrimidine. Reaction R05048 (folE2), as in step 3 of module M00988.
(4) 2,5-Diamino-6-(5'-triphosphoryl-3',4'-trihydroxy-2'-oxopentyl)-amino-4-oxopyrimidine => 7,8-Dihydroneopterin 3'-triphosphate. Reaction R04639 (folE2), as in step 4 of module M00988.
(5) 7,8-Dihydroneopterin 3'-triphosphate => Dihydroneopterin phosphate. Reaction R04638. No gene is listed for this step.
(6) Dihydroneopterin phosphate => 7,8-Dihydroneopterin. Reaction R04621. No gene is listed for this step.
(7) 7,8-Dihydroneopterin => 6-(Hydroxymethyl)-7,8-dihydropterin. 7,8-Dihydroneopterin <=> Glycolaldehyde + 6-(Hydroxymethyl)-7,8-dihydropterin (R03504, EC 4.1.2.25). Catalysed by 7,8-dihydroneopterin aldolase/epimerase/oxygenase: TUM19329_26980.
(8) 6-(Hydroxymethyl)-7,8-dihydropterin => 6-Hydroxymethyl-7,8-dihydropterin diphosphate. ATP + 6-(Hydroxymethyl)-7,8-dihydropterin <=> AMP + 6-Hydroxymethyl-7,8-dihydropterin diphosphate (R03503, EC 2.7.6.3). Catalysed by 2-amino-4-hydroxy-6-hydroxymethyldihydropteridine diphosphokinase: TUM19329_18930.
(9) From the product of step 7: 6-(Hydroxymethyl)-7,8-dihydropterin => Dihydropteroate. 6-(Hydroxymethyl)-7,8-dihydropterin + 4-Aminobenzoate <=> Dihydropteroate + H2O (R03066, EC 2.5.1.15). Catalysed by dihydropteroate synthase: TUM19329_32980.
(10) From the product of step 8: 6-Hydroxymethyl-7,8-dihydropterin diphosphate => Dihydropteroate. 6-Hydroxymethyl-7,8-dihydropterin diphosphate + 4-Aminobenzoate <=> Diphosphate + Dihydropteroate (R03067, EC 2.5.1.15). Catalysed by dihydropteroate synthase: TUM19329_32980.
(11) Dihydropteroate => Dihydrofolate. ATP + Dihydropteroate + L-Glutamate <=> ADP + Orthophosphate + Dihydrofolate (R02237, EC 6.3.2.12, 6.3.2.17). Catalysed by dihydrofolate synthase / folylpolyglutamate synthase: folC (TUM19329_16400).
(12) Dihydrofolate <=> Tetrahydrofolate. Tetrahydrofolate + NAD+ <=> Dihydrofolate + NADH + H+ (R00936, EC 1.5.1.3). Catalysed by dihydrofolate reductase: TUM19329_03530. Alternatively: Tetrahydrofolate + NADP+ <=> Dihydrofolate + NADPH + H+ (R00939, EC 1.5.1.3). Catalysed by dihydrofolate reductase: TUM19329_03530.

## Further reactions
GTP => 2,5-Diamino-6-(5-phospho-D-ribosylamino)pyrimidin-4(3H)-one. GTP + 4 H2O <=> Formate + 2,5-Diamino-6-(5-phospho-D-ribosylamino)pyrimidin-4(3H)-one + 2 Orthophosphate (R00425, EC 3.5.4.25). Catalysed by 3,4-dihydroxy 2-butanone 4-phosphate synthase / GTP cyclohydrolase II: ribA (TUM19329_10750).
7,8-Dihydroneopterin 3'-triphosphate => 6-Pyruvoyltetrahydropterin. 7,8-Dihydroneopterin 3'-triphosphate <=> 6-Pyruvoyltetrahydropterin + Triphosphate (R04286, EC 4.2.3.12). Catalysed by 6-pyruvoyltetrahydropterin/6-carboxytetrahydropterin synthase: TUM19329_33880.
7,8-Dihydroneopterin => 7,8-Dihydroxanthopterin. 7,8-Dihydroneopterin + Oxygen <=> 7,8-Dihydroxanthopterin + Formate + Glycolaldehyde (R11037, EC 1.13.11.81). Catalysed by 7,8-dihydroneopterin aldolase/epimerase/oxygenase: TUM19329_26980.
7,8-Dihydroneopterin <=> 7,8-Dihydromonapterin (R11073, EC 5.1.99.8). Catalysed by 7,8-dihydroneopterin aldolase/epimerase/oxygenase: TUM19329_26980.
Dihydrofolate <=> Folate. Dihydrofolate + NAD+ <=> Folate + NADH + H+ (R02235, EC 1.5.1.3). Catalysed by dihydrofolate reductase: TUM19329_03530.
Folate => Tetrahydrofolate. Tetrahydrofolate + 2 NAD+ <=> Folate + 2 NADH + 2 H+ (R00937, EC 1.5.1.3). Catalysed by dihydrofolate reductase: TUM19329_03530.
Tetrahydrofolate <=> THF-L-glutamate. ATP + Tetrahydrofolate + L-Glutamate <=> ADP + Orthophosphate + THF-L-glutamate (R00942, EC 6.3.2.17). Catalysed by dihydrofolate synthase / folylpolyglutamate synthase: folC.
Folate => Tetrahydrofolate. Tetrahydrofolate + 2 NADP+ <=> Folate + 2 NADPH + 2 H+ (R00940, EC 1.5.1.3). Catalysed by dihydrofolate reductase: TUM19329_03530.
Dihydrofolate <=> Folate. Dihydrofolate + NADP+ <=> Folate + NADPH + H+ (R02236, EC 1.5.1.3). Catalysed by dihydrofolate reductase: TUM19329_03530.
Tetrahydrobiopterin => 4a-Hydroxytetrahydrobiopterin. L-Phenylalanine + Tetrahydrobiopterin + Oxygen <=> L-Tyrosine + 4a-Hydroxytetrahydrobiopterin (R07211, EC 1.14.16.1). Catalysed by phenylalanine-4-hydroxylase: phhA (TUM19329_05630).
4a-Hydroxytetrahydrobiopterin => Dihydrobiopterin. 4a-Hydroxytetrahydrobiopterin <=> Dihydrobiopterin + H2O (R04734, EC 4.2.1.96). Catalysed by 4a-hydroxytetrahydrobiopterin dehydratase: TUM19329_26640.
7,8-Dihydrobiopterin => Tetrahydrobiopterin. Tetrahydrobiopterin + NADP+ <=> 7,8-Dihydrobiopterin + NADPH + H+ (R11765, EC 1.5.1.3, 1.5.1.33). Catalysed by dihydrofolate reductase: TUM19329_03530; pteridine reductase: TUM19329_33860.
Chorismate => 4-Amino-4-deoxychorismate. Chorismate + L-Glutamine <=> 4-Amino-4-deoxychorismate + L-Glutamate (R01716, EC 2.6.1.85). Catalysed by para-aminobenzoate synthetase component I: TUM19329_18750.
4-Amino-4-deoxychorismate => 4-Aminobenzoate. 4-Amino-4-deoxychorismate <=> 4-Aminobenzoate + Pyruvate (R05553, EC 4.1.3.38). Catalysed by 4-amino-4-deoxychorismate lyase: TUM19329_30500.
Biopterin => Tetrahydrobiopterin. Tetrahydrobiopterin + 2 NADP+ <=> Biopterin + 2 NADPH + 2 H+ (R01812, EC 1.5.1.33). Catalysed by pteridine reductase: TUM19329_33860.
Biopterin => 7,8-Dihydrobiopterin. 7,8-Dihydrobiopterin + NADP+ <=> Biopterin + NADPH + H+ (R12644, EC 1.5.1.33). Catalysed by pteridine reductase: TUM19329_33860.
THF-polyglutamate <=> THF-polyglutamate. ATP + THF-polyglutamate(n) + L-Glutamate <=> ADP + Orthophosphate + THF-polyglutamate(n+1) (R04241, EC 6.3.2.17). Catalysed by dihydrofolate synthase / folylpolyglutamate synthase: folC.

## Compounds on the reference map, across all species
GTP; Tetrahydrofolate; 5-Phospho-alpha-D-ribose 1-diphosphate; 4-Hydroxybenzoate; Chorismate; Glycolaldehyde; Dihydrobiopterin; Tetrahydrobiopterin; Dihydrofolate; Folate; 4-Aminobenzoate; Sepiapterin; Dihydropteroate; 5,6,7,8-Tetrahydromethanopterin; 6-(Hydroxymethyl)-7,8-dihydropterin; 2,5-Diamino-6-(5-phospho-D-ribosylamino)pyrimidin-4(3H)-one; Pyrimidodiazepine; 7,8-Dihydrobiopterin; THF-polyglutamate; 6-Pyruvoyltetrahydropterin; 6-Lactoyl-5,6,7,8-tetrahydropterin; 6-Hydroxymethyl-7,8-dihydropterin diphosphate; 7,8-Dihydroneopterin; 7,8-Dihydroneopterin 3'-triphosphate; Formamidopyrimidine nucleoside triphosphate; 2,5-Diaminopyrimidine nucleoside triphosphate; Molybdopterin; Dihydroneopterin phosphate; Neopterin; 7,8-Dihydromethanopterin; 2,5-Diamino-6-(5'-triphosphoryl-3',4'-trihydroxy-2'-oxopentyl)-amino-4-oxopyrimidine; Biopterin; THF-L-glutamate; 4-Amino-4-deoxychorismate; 4a-Hydroxytetrahydrobiopterin; 7-Cyano-7-carbaguanine; 7-Aminomethyl-7-carbaguanine; Molybdoenzyme molybdenum cofactor; Precursor Z; Tetrahydrosarcinapterin; Adenylated molybdopterin; Guanylyl molybdenum cofactor; 6-Carboxy-5,6,7,8-tetrahydropterin; 7-Carboxy-7-carbaguanine; L-threo-Tetrahydrobiopterin; 4-(beta-D-Ribofuranosyl)aniline 5'-phosphate; N-[(7,8-Dihydropterin-6-yl)methyl]-4-(beta-D-ribofuranosyl)aniline 5'-phosphate; 7,8-Dihydroneopterin 2'-phosphate; 7,8-Dihydroneopterin 2',3'-cyclic phosphate; 5,6,7,8-Tetrahydromonapterin; 7,8-Dihydromonapterin; 7,8-Dihydroxanthopterin; 7,8-Dihydromonapterin 3'-triphosphate; 4-(beta-D-Ribofuranosyl)phenol 5'-phosphate; (8S)-3',8-Cyclo-7,8-dihydroguanosine 5'-triphosphate; Cytidylyl molybdenum cofactor; Thio-molybdenum cofactor; 6-(1'-Hydroxy-2'-oxopropyl)-tetrahydropterin

## Modules complete in this genome
PreQ1 biosynthesis, GTP => 7-Aminomethyl-7-deazaguanine (M00988)

## Related pathways
Purine metabolism; Benzoate degradation; Phenylalanine, tyrosine and tryptophan biosynthesis; One carbon pool by folate; Methane metabolism
